Organism: Bradyrhizobium centrolobii. Proteins placed by automatic annotation (unreviewed entries).

Sub-pathway: pyridoxine 5'-phosphate from D-erythrose 4-phosphate
Step 4 of 5: 4-hydroxythreonine-4-phosphate dehydrogenase (EC 1.1.1.262). Genes: pdxA (AYJ54_11405, A0A176YSH3)
  4-(phosphooxy)-L-threonine + NAD(+) = 3-amino-2-oxopropyl phosphate + CO2 + NADH [RHEA:32275]
Step 5 of 5: pyridoxine 5'-phosphate synthase (EC 2.6.99.2). Genes: pdxJ (AYJ54_35900, A0A176Y8P6)
  3-amino-2-oxopropyl phosphate + 1-deoxy-D-xylulose 5-phosphate = pyridoxine 5'-phosphate + phosphate + 2 H2O + H(+) [RHEA:15265]

Pathway: pyridoxine 5'-phosphate biosynthesis (cofactor biosynthesis) in Bradyrhizobium centrolobii.
